MapMan bin: Redox homeostasis > enzymatic reactive oxygen scavenging > superoxide dismutase activities > copper chaperone (CCS)
Species: Trifolium pratense
Database: MapMan bin assignment (PLAZA 5.0)
Identifier: 10.2.1.4
Parent bin: Redox homeostasis > enzymatic reactive oxygen scavenging > superoxide dismutase activities

Genes assigned to this bin (1):
- TPR.G37594
